Thiamine diphosphate biosynthesis in Streptomyces aidingensis

Class: Cofactor biosynthesis. Proteins placed by automatic annotation (unreviewed entries).

Sub-pathway: 4-amino-2-methyl-5-diphosphomethylpyrimidine from 5-amino-1-(5-phospho-D-ribosyl)imidazole
Step 2 of 3: hydroxymethylpyrimidine kinase (EC 2.7.1.49); phosphooxymethylpyrimidine kinase (EC 2.7.4.7). Genes: SAMN05421773_108125 (A0A1I1NQ64)
  4-amino-5-hydroxymethyl-2-methylpyrimidine + ATP = 4-amino-2-methyl-5-(phosphooxymethyl)pyrimidine + ADP + H(+) [RHEA:23096]
  4-amino-2-methyl-5-(phosphooxymethyl)pyrimidine + ATP = 4-amino-2-methyl-5-(diphosphooxymethyl)pyrimidine + ADP [RHEA:19893]

Sub-pathway: thiamine phosphate from 4-amino-2-methyl-5-diphosphomethylpyrimidine and 4-methyl-5-(2-phosphoethyl)-thiazole
Step 1 of 1: thiamine phosphate synthase (EC 2.5.1.3). Genes: thiE (SAMN05421773_105258, A0A1I1LJB4)
  2-[(2R,5Z)-2-carboxy-4-methylthiazol-5(2H)-ylidene]ethyl phosphate + 4-amino-2-methyl-5-(diphosphooxymethyl)pyrimidine + 2 H(+) = thiamine phosphate + CO2 + diphosphate [RHEA:47844]
  2-(2-carboxy-4-methylthiazol-5-yl)ethyl phosphate + 4-amino-2-methyl-5-(diphosphooxymethyl)pyrimidine + 2 H(+) = thiamine phosphate + CO2 + diphosphate [RHEA:47848]
  4-methyl-5-(2-phosphooxyethyl)-thiazole + 4-amino-2-methyl-5-(diphosphooxymethyl)pyrimidine + H(+) = thiamine phosphate + diphosphate [RHEA:22328]

Sub-pathway: thiamine diphosphate from thiamine phosphate
Step 1 of 1: thiamine-phosphate kinase (EC 2.7.4.16). Genes: thiL (SAMN05421773_108124, A0A1I1NQG2)
  thiamine phosphate + ATP = thiamine diphosphate + ADP [RHEA:15913]

Not placed at a step:
Member: glycine oxidase (EC 1.4.3.19). Genes: SAMN05421773_105254 (A0A1I1LJ75)
  glycine + O2 + H2O = glyoxylate + H2O2 + NH4(+) [RHEA:11532]
Member: phosphomethylpyrimidine synthase (EC 4.1.99.17). Genes: thiC (SAMN05421773_111107, A0A1I1QH55)
  5-amino-1-(5-phospho-beta-D-ribosyl)imidazole + S-adenosyl-L-methionine = 4-amino-2-methyl-5-(phosphooxymethyl)pyrimidine + CO + 5'-deoxyadenosine + formate + L-methionine + 3 H(+) [RHEA:24840]
Member: thiazole synthase (EC 2.8.1.10). Genes: thiG (SAMN05421773_105252, A0A1I1LRT1)
  [ThiS sulfur-carrier protein]-C-terminal-Gly-aminoethanethioate + 2-iminoacetate + 1-deoxy-D-xylulose 5-phosphate = [ThiS sulfur-carrier protein]-C-terminal Gly-Gly + 2-[(2R,5Z)-2-carboxy-4-methylthiazol-5(2H)-ylidene]ethyl phosphate + 2 H2O + H(+) [RHEA:26297]
